A KEGG organism pathway
Organism: Herbaspirillum rubrisubalbicans (Prokaryotes > Bacteria > Betaproteobacteria > Herbaspirillum)
The steps and any description are KEGG's general ones. This genome's genes are matched to them by orthology.

## Reaction sequence 1
Step 1: Phosphatidate => CDP-diacylglycerol. CTP + Phosphatidate <=> Diphosphate + CDP-diacylglycerol (R01799, EC 2.7.7.41). Catalysed by phosphatidate cytidylyltransferase: cdsA (Hrubri_0090), cdsA (Hrubri_2064).
Step 2: CDP-diacylglycerol => Phosphatidylserine. CDP-diacylglycerol + L-Serine <=> CMP + Phosphatidylserine (R01800, EC 2.7.8.8). Catalysed by CDP-diacylglycerol---serine O-phosphatidyltransferase: pssA (Hrubri_1612).
Step 3: Phosphatidylserine => Phosphatidylethanolamine. Phosphatidylserine <=> Phosphatidylethanolamine + CO2 (R02055, EC 4.1.1.65). Catalysed by phosphatidylserine decarboxylase: psd (Hrubri_1611).

## Further reactions
  Phosphatidylcholine => Phosphatidate. Phosphatidylcholine + H2O <=> Phosphatidate + Choline (R01310, EC 3.1.4.4). Catalysed by phospholipase D1/2: cls (Hrubri_2164), Hrubri_3362.
  Phosphatidylcholine => Choline phosphate + 1,2-Diacyl-sn-glycerol. Phosphatidylcholine + H2O <=> 1,2-Diacyl-sn-glycerol + Choline phosphate (R01312, EC 3.1.4.3). Catalysed by phospholipase C: plcN (Hrubri_2689), plcN (Hrubri_3787).
  sn-Glycero-3-phosphocholine => sn-Glycerol 3-phosphate + Choline. sn-Glycero-3-phosphocholine + H2O <=> Choline + sn-Glycerol 3-phosphate (R01030, EC 3.1.4.46). Catalysed by glycerophosphoryl diester phosphodiesterase: ugpQ (Hrubri_2688), ugpQ (Hrubri_3595).
  sn-Glycerol 3-phosphate <=> Glycerone phosphate. sn-Glycerol 3-phosphate + NAD+ <=> Glycerone phosphate + NADH + H+ (R00842, EC 1.1.1.94). Catalysed by glycerol-3-phosphate dehydrogenase (NAD(P)+): gpsA (Hrubri_0173).
  1-Acyl-sn-glycerol 3-phosphate => Phosphatidate. Phosphatidate + CoA <=> 1-Acyl-sn-glycerol 3-phosphate + Acyl-CoA (R02241, EC 2.3.1.51). Catalysed by 1-acyl-sn-glycerol-3-phosphate acyltransferase: plsC (Hrubri_0454), plsC (Hrubri_0683).
  sn-Glycerol 3-phosphate <=> Glycerone phosphate. sn-Glycerol 3-phosphate + NADP+ <=> Glycerone phosphate + NADPH + H+ (R00844, EC 1.1.1.94). Catalysed by glycerol-3-phosphate dehydrogenase (NAD(P)+): gpsA.
  sn-Glycerol 3-phosphate <=> Glycerone phosphate. sn-Glycerol 3-phosphate + FAD <=> Glycerone phosphate + FADH2 (R00848, EC 1.1.5.3). Catalysed by glycerol-3-phosphate dehydrogenase: glpD2 (Hrubri_0764).
  sn-Glycerol 3-phosphate => 1-Acyl-sn-glycerol 3-phosphate. Acyl phosphate + sn-Glycerol 3-phosphate <=> 1-Acyl-sn-glycerol 3-phosphate + Orthophosphate (R12241, EC 2.3.1.275). Catalysed by acyl phosphate:glycerol-3-phosphate acyltransferase: plsY (Hrubri_0718).
  Phosphatidylethanolamine => Phosphatidate. Phosphatidylethanolamine + H2O <=> Ethanolamine + Phosphatidate (R02051, EC 3.1.4.4). Catalysed by phospholipase D1/2: cls, Hrubri_3362.
  Phosphatidylethanolamine => Ethanolamine phosphate + 1,2-Diacyl-sn-glycerol. Phosphatidylethanolamine + H2O <=> 1,2-Diacyl-sn-glycerol + Ethanolamine phosphate (R02052, EC 3.1.4.3). Catalysed by phospholipase C: plcN.
  Ethanolamine <=> Acetaldehyde. Ethanolamine <=> Acetaldehyde + Ammonia (R00749, EC 4.3.1.7). Catalysed by ethanolamine ammonia-lyase large subunit: eutB (Hrubri_2589); ethanolamine ammonia-lyase small subunit: eutC (Hrubri_2588).
  sn-Glycero-3-phosphoethanolamine => Ethanolamine + sn-Glycerol 3-phosphate. sn-Glycero-3-phosphoethanolamine + H2O <=> Ethanolamine + sn-Glycerol 3-phosphate (R01470, EC 3.1.4.46). Catalysed by glycerophosphoryl diester phosphodiesterase: ugpQ.
  CDP-diacylglycerol => Phosphatidylglycerophosphate. CDP-diacylglycerol + sn-Glycerol 3-phosphate <=> CMP + Phosphatidylglycerophosphate (R01801, EC 2.7.8.5). Catalysed by CDP-diacylglycerol---glycerol-3-phosphate 3-phosphatidyltransferase: pgsA (Hrubri_1827).
  Phosphatidylglycerophosphate => Phosphatidylglycerol. Phosphatidylglycerophosphate + H2O <=> Phosphatidylglycerol + Orthophosphate (R02029, EC 3.1.3.27). Catalysed by phosphatidylglycerophosphatase A: pgpA (Hrubri_3384).
  Phosphatidylglycerol => 1,2-Diacyl-sn-glycerol + 1,2-Diacyl-sn-glycerol. Phosphatidylglycerol + H2O <=> 1,2-Diacyl-sn-glycerol + sn-Glycerol 3-phosphate (R02027, EC 3.1.4.3). Catalysed by phospholipase C: plcN.
  Phosphatidylglycerol => Cardiolipin. 2 Phosphatidylglycerol <=> Cardiolipin + Glycerol (R07390, EC 2.7.8.-). Catalysed by cardiolipin synthase A/B: Hrubri_0222, Hrubri_0919.

Name of this pathway: Glycerophospholipid metabolism - Herbaspirillum rubrisubalbicans
KEGG pathway hrb00564
Class: Metabolism > Lipid metabolism

## Modules complete in this genome
  Phosphatidylethanolamine (PE) biosynthesis, PA => PS => PE (M00093)
